FoF1-type ATP synthase in Paludibacterium paludis BCRC 80514

Genome GCF_018802605.1 (Betaproteobacteria); 9 of 12 orthologous groups present.

- AtpA, FoF1-type ATP synthase, alpha subunit (COG0056; EC 7.1.2.2): JNO50_RS01845 (WP_189533477.1, 514 aa)
- AtpD, FoF1-type ATP synthase, beta subunit (COG0055; EC 7.1.2.2): JNO50_RS01855 (WP_189533474.1, 465 aa)
- AtpG, FoF1-type ATP synthase, gamma subunit (COG0224; EC 7.1.2.2): JNO50_RS01850 (WP_189533475.1, 288 aa)
- AtpH, FoF1-type ATP synthase, delta subunit (COG0712; EC 7.1.2.2): JNO50_RS01840 (WP_189533479.1, 178 aa)
- AtpC, FoF1-type ATP synthase, epsilon subunit (COG0355; EC 7.1.2.2): JNO50_RS01860 (WP_189533472.1, 140 aa)
- AtpB, FoF1-type ATP synthase, membrane subunit a (COG0356; EC 7.1.2.2): JNO50_RS01825 (WP_189533485.1, 269 aa)
- AtpF, FoF1-type ATP synthase, membrane subunit b or b' (COG0711; EC 7.1.2.2): JNO50_RS01835 (WP_189533481.1, 156 aa)
- AtpE, FoF1-type ATP synthase, membrane subunit c/Archaeal/vacuolar-type H+-ATPase, subunit K (COG0636; EC 7.1.2.2): JNO50_RS01830 (WP_189533483.1, 95 aa)
- AtpI, FoF1-type ATP synthase accessory protein AtpI (COG3312; EC 7.1.2.2): JNO50_RS01820 (WP_189533487.1, 120 aa)
Not found in this genome: AtpZ (COG5336), Atp1 (COG5756), AtpR (COG5757)
